Organism: Manihot esculenta
Source: MapMan bin assignment (MapMan store resource 540)

Component LUX (2):
LOC110608503, LOC110621048

Component ELF3 (2):
LOC110613450, LOC110603399

Component ELF4 (6):
- LOC110626728 (protein ELF4-LIKE 4)
- LOC110614021 (protein ELF4-LIKE 1)
- LOC110610799 (protein ELF4-LIKE 3)
- LOC110618592 (protein EARLY FLOWERING 4)
- LOC110624484 (protein EARLY FLOWERING 4)
- LOC110603080 (protein ELF4-LIKE 3)

MapMan bin: Multi-process regulation > circadian clock system > evening element regulation > Evening Complex (EC)
Identifier: 27.1.6.3
Parent bin: Multi-process regulation > circadian clock system > evening element regulation
Child terms with annotated genes: Multi-process regulation > circadian clock system > evening element regulation > Evening Complex (EC) > component LUX (2); Multi-process regulation > circadian clock system > evening element regulation > Evening Complex (EC) > component ELF3 (2); Multi-process regulation > circadian clock system > evening element regulation > Evening Complex (EC) > component ELF4 (6)
